Organism: Oryza sativa ssp. indica
Source: MapMan bin assignment (PLAZA 5.0)

Genes assigned to this bin (6):
OsR498G0100670100.01, OsR498G0102346000.01, OsR498G0510961900.01, OsR498G0917974300.01, OsR498G1119536300.01, OsR498G1221045700.01

MapMan bin: Solute transport > carrier-mediated transport > MFS superfamily > phosphate transporter (PHT4)
Identifier: 24.2.2.7
Parent bin: Solute transport > carrier-mediated transport > MFS superfamily
